Clusters of the STRING functional association network
Organism: Corchorus olitorius

Glycosyl hydrolase family 100, and Protein TIC110, chloroplastic: COLO4_29179, COLO4_26147, COLO4_23471, COLO4_22467, COLO4_17248, COLO4_16605, COLO4_12809, COLO4_05525, COLO4_05526, COLO4_05524, COLO4_04363, COLO4_04305
Glycosyl hydrolase family 100, and Protein TIC110, chloroplastic: COLO4_26147, COLO4_23471, COLO4_17248, COLO4_16605, COLO4_12809, COLO4_04363
Coenzyme A biosynthetic process: COLO4_30050, COLO4_26320, COLO4_24189, COLO4_23391, COLO4_16517
GDSL lipase/esterase-like, plant: COLO4_31334, COLO4_31333, COLO4_30972, COLO4_22514, COLO4_08065
Gamma-tubulin complex, and PPR repeat: COLO4_38527, COLO4_38453, COLO4_37452, COLO4_37414, COLO4_37401, COLO4_37265, COLO4_36753, COLO4_36604, COLO4_36603, COLO4_36459, COLO4_35303, COLO4_34979, COLO4_34076, COLO4_33057, COLO4_31927, COLO4_30932, COLO4_30288, COLO4_29911, COLO4_29354, COLO4_29236, COLO4_27514, COLO4_27373, COLO4_26597, COLO4_25532, COLO4_25330, COLO4_24918, COLO4_24521, COLO4_23731, COLO4_23337, COLO4_23049, COLO4_21467, COLO4_19982, COLO4_19319, COLO4_18956, COLO4_18016, COLO4_16811, COLO4_16762, COLO4_16506, COLO4_15482, COLO4_15485, COLO4_14594, COLO4_13983, COLO4_13863, COLO4_12921, COLO4_12858, COLO4_12777, COLO4_12558, COLO4_12247, COLO4_11773, COLO4_09903, COLO4_08057, COLO4_07473, COLO4_07253, COLO4_06474, COLO4_06475, COLO4_06331, COLO4_05868, COLO4_04875
Gamma-tubulin complex, and Pentatricopeptide repeat domain: COLO4_37452, COLO4_37414, COLO4_37401, COLO4_37265, COLO4_36753, COLO4_36604, COLO4_36603, COLO4_36459, COLO4_35303, COLO4_33057, COLO4_31927, COLO4_30932, COLO4_29911, COLO4_29354, COLO4_29236, COLO4_27514, COLO4_27373, COLO4_26597, COLO4_25532, COLO4_25330, COLO4_24918, COLO4_24521, COLO4_23731, COLO4_23337, COLO4_21467, COLO4_19982, COLO4_18956, COLO4_18016, COLO4_16811, COLO4_16762, COLO4_15482, COLO4_15485, COLO4_14594, COLO4_13983, COLO4_13863, COLO4_12921, COLO4_12858, COLO4_12777, COLO4_12558, COLO4_12247, COLO4_08057, COLO4_06474, COLO4_06475, COLO4_06331, COLO4_05868, COLO4_04875
Mixed, incl. Gamma-tubulin complex, and Protein NEDD1: COLO4_37414, COLO4_37401, COLO4_36753, COLO4_36604, COLO4_36603, COLO4_35303, COLO4_33057, COLO4_31927, COLO4_30932, COLO4_29911, COLO4_29354, COLO4_29236, COLO4_27514, COLO4_27373, COLO4_26597, COLO4_25532, COLO4_25330, COLO4_24918, COLO4_24521, COLO4_23731, COLO4_23337, COLO4_18956, COLO4_18016, COLO4_16811, COLO4_15482, COLO4_15485, COLO4_14594, COLO4_13983, COLO4_12921, COLO4_12858, COLO4_12777, COLO4_12247, COLO4_06475, COLO4_06331, COLO4_05868, COLO4_04875
Mixed, incl. Gamma-tubulin complex, and Protein NEDD1: COLO4_37414, COLO4_37401, COLO4_36753, COLO4_36604, COLO4_36603, COLO4_35303, COLO4_33057, COLO4_31927, COLO4_29911, COLO4_29354, COLO4_29236, COLO4_26597, COLO4_25532, COLO4_25330, COLO4_24521, COLO4_23731, COLO4_23337, COLO4_18956, COLO4_18016, COLO4_16811, COLO4_15482, COLO4_15485, COLO4_12921, COLO4_12858, COLO4_12247, COLO4_06475, COLO4_06331, COLO4_05868, COLO4_04875
Gamma-tubulin complex, and Protein NEDD1: COLO4_37414, COLO4_37401, COLO4_36753, COLO4_36604, COLO4_36603, COLO4_33057, COLO4_29354, COLO4_29236, COLO4_26597, COLO4_25532, COLO4_25330, COLO4_24521, COLO4_23731, COLO4_23337, COLO4_16811, COLO4_12858, COLO4_12247, COLO4_06475, COLO4_06331, COLO4_05868
Gamma-tubulin complex, and Protein NEDD1: COLO4_37414, COLO4_37401, COLO4_36753, COLO4_36604, COLO4_36603, COLO4_29354, COLO4_26597, COLO4_25532, COLO4_25330, COLO4_24521, COLO4_23337, COLO4_16811, COLO4_06475, COLO4_06331, COLO4_05868
Gamma-tubulin complex: COLO4_37401, COLO4_36753, COLO4_36604, COLO4_36603, COLO4_29354, COLO4_25532, COLO4_25330, COLO4_23337, COLO4_06475, COLO4_06331
Gamma tubulin complex component protein, N-terminal: COLO4_36604, COLO4_29354, COLO4_23337, COLO4_06475, COLO4_06331
Mixed, incl. RNA stabilization, and Smr domain: COLO4_35303, COLO4_31927, COLO4_29911, COLO4_18956, COLO4_15485
Mitochondrial mRNA processing, and Pentatricopeptide repeat domain: COLO4_30932, COLO4_27514, COLO4_27373, COLO4_24918, COLO4_14594, COLO4_13983, COLO4_12777
Mixed, incl. Pentatricopeptide repeat-containing protein PPR5-like, and Regulation of gene expression by genomic imprinting: COLO4_37452, COLO4_36459, COLO4_21467, COLO4_16762, COLO4_13863, COLO4_08057
Mixed, incl. Chloroplast RNA modification, and Mitochondrial RNA modification: COLO4_38527, COLO4_38453, COLO4_34979, COLO4_34076, COLO4_30288, COLO4_19319, COLO4_16506, COLO4_11773, COLO4_09903, COLO4_07253
Mitochondrial RNA modification, and PPR repeat family: COLO4_38527, COLO4_34076, COLO4_19319, COLO4_11773, COLO4_07253
Mitochondrial mRNA modification, and PPR repeat: COLO4_33530, COLO4_28732, COLO4_24403, COLO4_23614, COLO4_09411, COLO4_09410
PPR repeat family , and Pentacotripeptide-repeat region of PRORP: COLO4_38156, COLO4_30181, COLO4_29459, COLO4_28102, COLO4_27901, COLO4_23984, COLO4_22522, COLO4_22144, COLO4_19329, COLO4_18567, COLO4_18095, COLO4_17296, COLO4_13943, COLO4_11833, COLO4_04840, COLO4_04586
PPR repeat family: COLO4_38156, COLO4_27901, COLO4_13943, COLO4_04840, COLO4_04586
Mixed, incl. Glycosyltransferase 2-like, and Protein PIN-LIKES 2/6: COLO4_28453, COLO4_27131, COLO4_26431, COLO4_21520, COLO4_19014, COLO4_17988
PPR repeat, and PPR repeat: COLO4_30181, COLO4_29459, COLO4_23984, COLO4_22522, COLO4_19329, COLO4_18567, COLO4_18095
Mixed, incl. Mitochondrial RNA modification, and Positive regulation of mRNA catabolic process: COLO4_31673, COLO4_28015, COLO4_26787, COLO4_23638, COLO4_09255, COLO4_04706
Mixed, incl. ATPase, OSCP/delta subunit, and Mitochondrial mRNA modification: COLO4_31672, COLO4_29095, COLO4_18513, COLO4_17774, COLO4_06252
Mixed, incl. ADCK1-like domain, and Pentatricopeptide repeat-containing protein At1g15510-like: COLO4_30180, COLO4_29708, COLO4_25712, COLO4_22007, COLO4_06431
Mixed, incl. Pentatricopeptide repeat-containing protein PPR5-like, and Chloroplast RNA modification: COLO4_35387, COLO4_28841, COLO4_26742, COLO4_24857, COLO4_08946
Pentatricopeptide repeat-containing protein At4g14850-like, plant, and PPR repeat: COLO4_26230, COLO4_19853, COLO4_15479, COLO4_15480, COLO4_08725
Mostly uncharacterized, incl. Acquisition of seed longevity, and Tetratricopeptide repeat: COLO4_38157, COLO4_37168, COLO4_32465, COLO4_32387, COLO4_32236, COLO4_29177, COLO4_26900, COLO4_26851, COLO4_23216, COLO4_22675, COLO4_19503, COLO4_18835, COLO4_18281, COLO4_15965, COLO4_11629, COLO4_10035, COLO4_08629, COLO4_04141
Mostly uncharacterized, incl. Acquisition of seed longevity, and Tetratricopeptide repeat: COLO4_38157, COLO4_37168, COLO4_32236, COLO4_26851, COLO4_23216, COLO4_19503, COLO4_18835, COLO4_18281, COLO4_15965, COLO4_11629, COLO4_08629
Mixed, incl. Tetratricopeptide repeat, and Root meristem growth: COLO4_38157, COLO4_32236, COLO4_23216, COLO4_18281, COLO4_08629
Mostly uncharacterized, incl. Clustered mitochondria, and Mitochondrion distribution: COLO4_38154, COLO4_35061, COLO4_34493, COLO4_32349, COLO4_31475, COLO4_26943, COLO4_23904, COLO4_21381, COLO4_20976, COLO4_13366, COLO4_11328, COLO4_11009, COLO4_10330, COLO4_06195, COLO4_03755
Mixed, incl. Clustered mitochondria, and Mitochondrion distribution: COLO4_38154, COLO4_31475, COLO4_26943, COLO4_23904, COLO4_20976, COLO4_13366, COLO4_11328, COLO4_11009, COLO4_10330, COLO4_06195
DYW domain, and PPR repeat family: COLO4_31475, COLO4_11328, COLO4_11009, COLO4_10330, COLO4_06195
Mixed, incl. Zinc finger, RING-H2-type, and Purine permease, plant: COLO4_35061, COLO4_34493, COLO4_32349, COLO4_21381, COLO4_03755
Mitochondrial mRNA modification, and DYW family of nucleic acid deaminases: COLO4_33918, COLO4_32662, COLO4_28281, COLO4_24779, COLO4_13196, COLO4_10468, COLO4_10191, COLO4_05597, COLO4_04936, COLO4_02129
Mixed, incl. Chloroplast RNA modification, and Chloroplast RNA processing: COLO4_28281, COLO4_24779, COLO4_10468, COLO4_10191, COLO4_02129
E+ motif: COLO4_32215, COLO4_28840, COLO4_26097, COLO4_23956, COLO4_18981, COLO4_09342
Mixed, incl. Glycoside hydrolase, family 19, and Thaumatin, conserved site: COLO4_34419, COLO4_34420, COLO4_23122, COLO4_22526, COLO4_14251, COLO4_11548, COLO4_11402
Mixed, incl. Pentatricopeptide repeat-containing protein At1g15510-like, and ACT domain: COLO4_29731, COLO4_29488, COLO4_25161, COLO4_23342, COLO4_18712, COLO4_13293
Mixed, incl. poly(A)-specific ribonuclease activity, and Mitochondria-nucleus signaling pathway: COLO4_36365, COLO4_34570, COLO4_25877, COLO4_23117, COLO4_17527, COLO4_17113, COLO4_16248, COLO4_13705, COLO4_13083, COLO4_09841, COLO4_07865, COLO4_05756
